L-proline degradation into L-glutamate in Crucibulum laeve

Class: Amino-acid degradation. Proteins placed by automatic annotation (unreviewed entries).

Sub-pathway: L-glutamate from L-proline
Step 2 of 2: L-glutamate gamma-semialdehyde dehydrogenase (EC 1.2.1.88). Genes: BDQ12DRAFT_675832 (A0A5C3MF08)
  L-glutamate 5-semialdehyde + NAD(+) + H2O = L-glutamate + NADH + 2 H(+) [RHEA:30235]
